A KEGG organism pathway
Organism: Glycocaulis abyssi (Prokaryotes > Bacteria > Alphaproteobacteria > Glycocaulis)
Derived from the reference map by orthology, which does not show that the pathway is active here.
Only part of this genome's gene assignments is listed here.

Reaction sequence 1
Step 1: D-Glucose 1-phosphate => dTDP-glucose. dTTP + D-Glucose 1-phosphate <=> Diphosphate + dTDP-glucose (R02328, EC 2.7.7.24). Catalysed by glucose-1-phosphate thymidylyltransferase: rfbA (AB6B38_13845).
Step 2: dTDP-glucose => dTDP-4-oxo-6-deoxy-D-glucose. dTDP-glucose <=> dTDP-4-oxo-6-deoxy-D-glucose + H2O (R06513, EC 4.2.1.46). Catalysed by dTDP-glucose 4,6-dehydratase: rfbB (AB6B38_13840).
Step 3: dTDP-4-oxo-6-deoxy-D-glucose <=> dTDP-4-dehydro-beta-L-rhamnose (R06514, EC 5.1.3.13). Catalysed by dTDP-4-dehydrorhamnose 3,5-epimerase: rfbC (AB6B38_01510).
Step 4: dTDP-4-dehydro-beta-L-rhamnose => dTDP-L-rhamnose. dTDP-L-rhamnose + NADP+ <=> dTDP-4-dehydro-beta-L-rhamnose + NADPH + H+ (R02777, EC 1.1.1.133). Catalysed by dTDP-4-dehydrorhamnose reductase: rfbD (AB6B38_01515).

Reaction sequence 2 (genes listed for only part of it)
Step 1: D-Ribulose 5-phosphate <=> D-Arabinose 5-phosphate. Reaction R01530.
Step 2: D-Arabinose 5-phosphate => 3-Deoxy-D-manno-octulosonate 8-phosphate. 3-Deoxy-D-manno-octulosonate 8-phosphate + Orthophosphate <=> Phosphoenolpyruvate + D-Arabinose 5-phosphate + H2O (R03254, EC 2.5.1.55). Catalysed by 2-dehydro-3-deoxyphosphooctonate aldolase (KDO 8-P synthase): kdsA (AB6B38_04310).
Step 3: 3-Deoxy-D-manno-octulosonate 8-phosphate => 3-Deoxy-D-manno-octulosonate. Reaction R03350.
Step 4: 3-Deoxy-D-manno-octulosonate => CMP-3-deoxy-D-manno-octulosonate. CTP + 3-Deoxy-D-manno-octulosonate <=> Diphosphate + CMP-3-deoxy-D-manno-octulosonate (R03351, EC 2.7.7.38). Catalysed by 3-deoxy-manno-octulosonate cytidylyltransferase (CMP-KDO synthetase): kdsB (AB6B38_08345).

Further reactions
UDP-N-acetyl-alpha-D-glucosamine => UDP-2-acetamido-2,6-dideoxy-beta-L-arabino-hexos-4-ulose. UDP-N-acetyl-alpha-D-glucosamine <=> UDP-2-acetamido-2,6-dideoxy-beta-L-arabino-hexos-4-ulose + H2O (R09697, EC 4.2.1.115). Catalysed by UDP-N-acetylglucosamine 4,6-dehydratase: pseB (AB6B38_07705).
D-glycero-beta-D-manno-Heptose 7-phosphate => D-glycero-beta-D-manno-Heptose 1,7-bisphosphate. ATP + D-glycero-beta-D-manno-Heptose 7-phosphate <=> ADP + D-glycero-beta-D-manno-Heptose 1,7-bisphosphate (R05646, EC 2.7.1.167). Catalysed by D-beta-D-heptose 7-phosphate kinase / D-beta-D-heptose 1-phosphate adenosyltransferase: rfaE2 (AB6B38_04305).
D-glycero-beta-D-manno-Heptose 1-phosphate => ADP-D-glycero-beta-D-manno-heptose. ATP + D-glycero-beta-D-manno-Heptose 1-phosphate <=> Diphosphate + ADP-D-glycero-beta-D-manno-heptose (R05644, EC 2.7.7.70). Catalysed by D-beta-D-heptose 7-phosphate kinase / D-beta-D-heptose 1-phosphate adenosyltransferase: rfaE2.
UDP-2-acetamido-2-deoxy-alpha-D-ribo-hex-3-uluronate => UDP-2-acetamido-3-amino-2,3-dideoxy-alpha-D-glucuronate. UDP-2-acetamido-2-deoxy-alpha-D-ribo-hex-3-uluronate + L-Glutamate <=> UDP-2-acetamido-3-amino-2,3-dideoxy-alpha-D-glucuronate + 2-Oxoglutarate (R10141, EC 2.6.1.98). Catalysed by UDP-2-acetamido-2-deoxy-ribo-hexuluronate aminotransferase: AB6B38_13850.
2,4-Diacetamido-2,4,6-trideoxy-D-mannopyranose => N,N'-Diacetyllegionaminate. 2,4-Diacetamido-2,4,6-trideoxy-D-mannopyranose + Phosphoenolpyruvate + H2O <=> N,N'-Diacetyllegionaminate + Orthophosphate (R10304, EC 2.5.1.101). Catalysed by N,N'-diacetyllegionaminate synthase: neuB (AB6B38_07365).
UDP-N-acetyl-alpha-D-glucosamine <=> UDP-N-acetyl-D-mannosamine (R00420, EC 5.1.3.14). Catalysed by UDP-N-acetylglucosamine 2-epimerase (non-hydrolysing): wecB (AB6B38_07350).
D-Glucose 1-phosphate <=> UDP-glucose. UTP + D-Glucose 1-phosphate <=> Diphosphate + UDP-glucose (R00289, EC 2.7.7.9). Catalysed by UTP--glucose-1-phosphate uridylyltransferase: galU (AB6B38_13865).
N-Acetyl-alpha-D-glucosamine 1-phosphate => UDP-N-acetyl-alpha-D-glucosamine. UTP + N-Acetyl-alpha-D-glucosamine 1-phosphate <=> Diphosphate + UDP-N-acetyl-alpha-D-glucosamine (R00416, EC 2.7.7.23). Catalysed by bifunctional UDP-N-acetylglucosamine pyrophosphorylase / glucosamine-1-phosphate N-acetyltransferase: glmU (AB6B38_08950).

Name of this pathway: O-Antigen nucleotide sugar biosynthesis - Glycocaulis abyssi
KEGG pathway gaby00541
Class: Metabolism > Glycan biosynthesis and metabolism

Modules complete in this genome
dTDP-L-Rha biosynthesis, Glc-1P => dTDP-L-Rha (M00793)
UDP-ManNAcA biosynthesis, UDP-GlcNAc => UDP-ManNAcA (M01014)
